EMBL GEMs Pseudonocardia autotrophica DSM 43083: Fatty Acid Degradation
Organism: Pseudonocardia autotrophica DSM 43083
3 reactions and 9 genes.
The model file names no subsystems; reactions are grouped by the subsystem or pathway that their identifiers have in BiGG, VMH, KEGG or MetaCyc, so a group may be only a fragment of its pathway.

reaction | equation | compartment | EC | gene rule | PMID
Acyl-CoA dehydrogenase (butanoyl-CoA) | Crotonoyl-CoA + H+ + Nicotinamide adenine dinucleotide - reduced -> Butanoyl-CoA + Nicotinamide adenine dinucleotide | cytosol | 1.3.99.2 | WP_073576789.1 or WP_073576837.1 or WP_083658572.1 | -
Acyl-CoA dehydrogenase (hexanoyl-CoA) | H+ + Trans-Hex-2-enoyl-CoA + Nicotinamide adenine dinucleotide - reduced -> Hexanoyl-CoA (n-C6:0CoA) + Nicotinamide adenine dinucleotide | cytosol | 1.3.1.44 | WP_073576789.1 or WP_073576837.1 or WP_083658572.1 | -
Fatty acid  CoA ligase  tetradecanoate | ATP + Coenzyme A + Tetradecanoate (n-C14:0) -> AMP + Diphosphate + Tetradecanoyl-CoA (n-C14:0CoA) | cytosol | - | WP_073576244.1 or WP_073576477.1 or WP_073576892.1 or WP_073577275.1 or WP_073577294.1 or WP_073577621.1 | -

Genes: WP_073576789.1, WP_073576837.1, WP_083658572.1, WP_073576244.1, WP_073576477.1, WP_073576892.1, WP_073577275.1, WP_073577294.1, WP_073577621.1